One subsystem of EMBL GEMs Asaia bogorensis NBRC 16594, a genome-scale metabolic model of Asaia bogorensis NBRC 16594: 4 reactions and 4 genes.
The model file names no subsystems; reactions are grouped by the subsystem or pathway that their identifiers have in BiGG, VMH, KEGG or MetaCyc, so a group may be only a fragment of its pathway.

- Reduced FMN + O2 + Taurine => Aminoacetaldehyde + FMN + H+ + H2O + Sulfite in the cytosol. FMNH2 dependent monooxygenase, encoded by ssuD.
- Aminoacetaldehyde + H2O + Nicotinamide adenine dinucleotide => Glycine + 2 H+ + Nicotinamide adenine dinucleotide - reduced in the cytosol. Aminoacetaldehyde oxidation, encoded by exaC.
- 5 H+ + 3 Nicotinamide adenine dinucleotide phosphate - reduced + Sulfite => 3 H2O + Hydrogen sulfide + 3 Nicotinamide adenine dinucleotide phosphate in the cytosol. Sulfite reductase (NADPH2) (EC 1.8.1.2), encoded by Asbog_RS06215 and WP_083510898.1.
- 2 Reduced glutathione + Thiosulfate <=> Oxidized glutathione + Hydrogen sulfide + Sulfite in the cytosol. Thiosulfate Reductase (EC 2.8.1.3), no gene assigned.

Subsystem: Sulfur metabolism